Organism: Nocardiopsis dassonvillei subsp. dassonvillei DSM 43111. Proteins placed by automatic annotation (unreviewed entries).

Sub-pathway: D-alanine from L-alanine
Step 1 of 1: alanine racemase (EC 5.1.1.1). Genes: Ndas_4045 (D7B7P7), Ndas_5375 (D7B997)
  L-alanine = D-alanine [RHEA:20249]

Pathway: D-alanine biosynthesis (amino-acid biosynthesis) in Nocardiopsis dassonvillei subsp. dassonvillei DSM 43111.
